L-histidine biosynthesis in Rhodovulum strictum

Class: Amino-acid biosynthesis. Proteins placed by automatic annotation (unreviewed entries).

Sub-pathway: L-histidine from 5-phospho-alpha-D-ribose 1-diphosphate
Step 1 of 9: ATP phosphoribosyltransferase (EC 2.4.2.17). Genes: GH815_01595 (A0A844B1K9)
  1-(5-phospho-beta-D-ribosyl)-ATP + diphosphate = 5-phospho-alpha-D-ribose 1-diphosphate + ATP [RHEA:18473]
Step 2 of 9: phosphoribosyl-ATP diphosphatase (EC 3.6.1.31). Genes: hisE (GH815_05415, A0A844BGC0)
  1-(5-phospho-beta-D-ribosyl)-ATP + H2O = 1-(5-phospho-beta-D-ribosyl)-5'-AMP + diphosphate + H(+) [RHEA:22828]
Step 3 of 9: phosphoribosyl-AMP cyclohydrolase (EC 3.5.4.19); phosphoribosyl-ATP diphosphatase (EC 3.6.1.31). Genes: hisI (GH815_04995, A0A844B2L4)
  1-(5-phospho-beta-D-ribosyl)-5'-AMP + H2O = 1-(5-phospho-beta-D-ribosyl)-5-[(5-phospho-beta-D-ribosylamino)methylideneamino]imidazole-4-carboxamide [RHEA:20049]
  1-(5-phospho-beta-D-ribosyl)-ATP + H2O = 1-(5-phospho-beta-D-ribosyl)-5'-AMP + diphosphate + H(+) [RHEA:22828]
Step 4 of 9: 1-(5-phosphoribosyl)-5-[(5-phosphoribosylamino)methylideneamino]imidazole-4-carboxamide isomerase (EC 5.3.1.16). Genes: hisA (GH815_15290, A0A844BQX7)
  1-(5-phospho-beta-D-ribosyl)-5-[(5-phospho-beta-D-ribosylamino)methylideneamino]imidazole-4-carboxamide = 5-[(5-phospho-1-deoxy-D-ribulos-1-ylimino)methylamino]-1-(5-phospho-beta-D-ribosyl)imidazole-4-carboxamide [RHEA:15469]
Step 5 of 9: imidazole glycerol-phosphate synthase (EC 4.3.2.10). Genes: hisF (GH815_05410, A0A844B7Q4)
  5-[(5-phospho-1-deoxy-D-ribulos-1-ylimino)methylamino]-1-(5-phospho-beta-D-ribosyl)imidazole-4-carboxamide + L-glutamine = D-erythro-1-(imidazol-4-yl)glycerol 3-phosphate + 5-amino-1-(5-phospho-beta-D-ribosyl)imidazole-4-carboxamide + L-glutamate + H(+) [RHEA:24793]
Step 5 of 9: imidazole glycerol-phosphate synthase (EC 4.3.2.10); glutaminase (EC 3.5.1.2). Genes: hisH (GH815_04310, A0A844BC43)
  5-[(5-phospho-1-deoxy-D-ribulos-1-ylimino)methylamino]-1-(5-phospho-beta-D-ribosyl)imidazole-4-carboxamide + L-glutamine = D-erythro-1-(imidazol-4-yl)glycerol 3-phosphate + 5-amino-1-(5-phospho-beta-D-ribosyl)imidazole-4-carboxamide + L-glutamate + H(+) [RHEA:24793]
  L-glutamine + H2O = L-glutamate + NH4(+) [RHEA:15889]
Step 6 of 9: imidazoleglycerol-phosphate dehydratase (EC 4.2.1.19). Genes: hisB (GH815_04305, A0A844BC59)
  D-erythro-1-(imidazol-4-yl)glycerol 3-phosphate = 3-(imidazol-4-yl)-2-oxopropyl phosphate + H2O [RHEA:11040]
Step 7 of 9: histidinol-phosphate transaminase (EC 2.6.1.9). Genes: hisC (GH815_07165, A0A844BDR9)
  L-histidinol phosphate + 2-oxoglutarate = 3-(imidazol-4-yl)-2-oxopropyl phosphate + L-glutamate [RHEA:23744]
Step 9 of 9: histidinol dehydrogenase (EC 1.1.1.23). Genes: hisD (GH815_18090, A0A844BBB7)
  L-histidinol + 2 NAD(+) + H2O = L-histidine + 2 NADH + 3 H(+) [RHEA:20641]
